# Biotin metabolism - Cryptococcus gattii
KEGG pathway cgi00780
Organism: Cryptococcus gattii (Eukaryotes > Fungi > Basidiomycetes > Tremellomycetes)
Derived from the reference map by orthology, which does not show that the pathway is active here.
Class: Metabolism > Metabolism of cofactors and vitamins

Biotin (vitamin H or vitamin B7) is the essential cofactor of biotin-dependent carboxylases, such as pyruvate carboxylase and acetyl-CoA carboxylase. Mammals cannot synthesize biotin, while in bacteria, fungi, and plants it is synthesized from pimelate thioester through different pathways. In E. coli and many organisms, pimelate thioester is derived from malonyl-ACP. The pathway starts with the methylation to malonyl-ACP methyl ester, followed by the fatty acid chain elongation cycle to form pimeloyl-ACP methyl ester, which is then demethylated to form pimeloyl-ACP. Pimeloyl-ACP is converted to biotin through the final four steps in the biotin bicyclic ring assembly, which are conserved among biotin-producing organisms. In B. subtilis, biotin is derived from pimeloyl-ACP formed by oxidative cleavage of long-chain acyl-ACPs. Some bacteria synthesize biotin from pimeloyl-CoA derived from pimelate. Biotin is covalently attached to biotin-dependent carboxylase by biotin protein ligase, also known as holocarboxylase synthase in mammals, to form an active holocarboxylase. After degradation of the biotinylated carboxylase into biocytin, it is further degraded by biotinidase to release free biotin, which is recycled in holocarboxylase synthesis. Biotin is catabolized by beta-oxidation of the valeric acid side chain or oxidation of sulfur in the heterocyclic ring.

## Biotin biosynthesis, pimeloyl-ACP/CoA => biotin (module M00123, complete in this genome)
1) Pimeloyl-[acyl-carrier protein] => 8-Amino-7-oxononanoate. Pimeloyl-[acyl-carrier protein] + L-Alanine <=> 8-Amino-7-oxononanoate + Acyl-carrier protein + CO2 (R10124, EC 2.3.1.47). Catalysed by 8-amino-7-oxononanoate synthase: CGB_B2600W.
2) New starting compound: Pimeloyl-CoA => 8-Amino-7-oxononanoate. Pimeloyl-CoA + L-Alanine <=> 8-Amino-7-oxononanoate + CoA + CO2 (R03210, EC 2.3.1.47). Catalysed by 8-amino-7-oxononanoate synthase: CGB_B2600W.
3) 8-Amino-7-oxononanoate => 7,8-Diaminononanoate. S-Adenosyl-L-methionine + 8-Amino-7-oxononanoate <=> S-Adenosyl-4-methylthio-2-oxobutanoate + 7,8-Diaminononanoate (R03231, EC 2.6.1.62). Catalysed by bifunctional dethiobiotin synthetase / spermidine---8-amino-7-oxononanoate transaminase: CGB_B9110W.
4) 7,8-Diaminononanoate => Dethiobiotin. ATP + 7,8-Diaminononanoate + CO2 <=> ADP + Orthophosphate + Dethiobiotin (R03182, EC 6.3.3.3). Catalysed by bifunctional dethiobiotin synthetase / spermidine---8-amino-7-oxononanoate transaminase: CGB_B9110W.
5) Dethiobiotin => Biotin. Dethiobiotin + Sulfur donor + 2 S-Adenosyl-L-methionine + 2 e- + 2 H+ <=> Biotin + 2 L-Methionine + 2 5'-Deoxyadenosine (R01078, EC 2.8.1.6). Catalysed by biotin synthase: CGB_F1260C.

## Further reactions
8-Amino-7-(carboxyamino)nonanoate => Dethiobiotin. 8-Amino-7-(carboxyamino)nonanoate + ATP <=> Dethiobiotin + ADP + Orthophosphate (R12934, EC 6.3.3.3). Catalysed by bifunctional dethiobiotin synthetase / spermidine---8-amino-7-oxononanoate transaminase: CGB_B9110W.
8-Amino-7-oxononanoate => 7,8-Diaminononanoate. Spermidine + 8-Amino-7-oxononanoate <=> N-(3-Aminopropyl)-4-aminobutanal + 7,8-Diaminononanoate (R13517, EC 2.6.1.127). Catalysed by bifunctional dethiobiotin synthetase / spermidine---8-amino-7-oxononanoate transaminase: CGB_B9110W.
Biotin => Biotinyl-5'-AMP. ATP + Biotin <=> Diphosphate + Biotinyl-5'-AMP (R01074, EC 6.3.4.10, 6.3.4.11, 6.3.4.15, 6.3.4.9). Catalysed by biotin---protein ligase: CGB_C1330W.
Biotinyl-5'-AMP => Holo-[carboxylase]. Biotinyl-5'-AMP + Apo-[carboxylase] <=> AMP + Holo-[carboxylase] (R05145, EC 6.3.4.10, 6.3.4.11, 6.3.4.15, 6.3.4.9). Catalysed by biotin---protein ligase: CGB_C1330W.

## Modules complete in this genome
Biotin biosynthesis, pimeloyl-ACP/CoA => biotin (M00123)
